# Insect hormone biosynthesis - Eriocheir sinensis (Chinese mitten crab)
KEGG pathway esn00981
Organism: Eriocheir sinensis (Chinese mitten crab) (Eukaryotes > Animals > other Arthropods > Crustaceans)
Projected from a reference pathway through KEGG orthologs, so not all of it need apply to this organism.
Class: Metabolism > Metabolism of terpenoids and polyketides

Juvenile hormone biosynthesis, insects, farnesyl-PP => juvenile hormone III (module M01047, partly present)
Step 1: trans,trans-Farnesyl diphosphate => (2E,6E)-Farnesol. Reaction R08144. No gene is listed for this step.
Step 2: (2E,6E)-Farnesol => 2-trans,6-trans-Farnesal. Reaction R03264. No gene is listed for this step.
Step 3: 2-trans,6-trans-Farnesal => Farnesoic acid. 2-trans,6-trans-Farnesal + NAD+ + H2O <=> Farnesoic acid + NADH + H+ (R08146, EC 1.2.1.3). Catalysed by aldehyde dehydrogenase (NAD+): 126987128, 126998479, Aldh (127005612).
Step 4: Farnesoic acid => Methyl farnesoate. Farnesoic acid + S-Adenosyl-L-methionine <=> Methyl farnesoate + S-Adenosyl-L-homocysteine (R08147, EC 2.1.1.325). Catalysed by juvenile hormone-III synthase: jhamt (127003709); farsoic acid methyltransferase: 126984587.
Step 5: Methyl farnesoate => Juvenile hormone III. Methyl farnesoate + [Reduced NADPH---hemoprotein reductase] + Oxygen <=> Juvenile hormone III + [Oxidized NADPH---hemoprotein reductase] + H2O (R08148, EC 1.14.14.127). Catalysed by methyl farnesoate epoxidase / farnesoate epoxidase: 126982377, 126996066.
Step 6: From the product of step 3: Farnesoic acid => Juvenile hormone III acid. Farnesoic acid + [Reduced NADPH---hemoprotein reductase] + Oxygen <=> Juvenile hormone III acid + [Oxidized NADPH---hemoprotein reductase] + H2O (R10925, EC 1.14.14.128). Catalysed by methyl farnesoate epoxidase / farnesoate epoxidase: 126982377, 126996066.
Step 7: Juvenile hormone III acid => Juvenile hormone III. Juvenile hormone III acid + S-Adenosyl-L-methionine <=> Juvenile hormone III + S-Adenosyl-L-homocysteine (R08151, EC 2.1.1.325). Catalysed by juvenile hormone-III synthase: jhamt.

Molting hormone biosynthesis, insects, 2,22,25-trideoxyecdysone => ecdysone => 20-hydroxyecdysone (module M01013, partly present)
Step 1: 2,22,25-Trideoxyecdysone => 2,22-Dideoxyecdysone. Reaction R08133. No gene is listed for this step.
Step 2: 2,22-Dideoxyecdysone => 2-Deoxyecdysone. 2,22-Dideoxyecdysone + Oxygen + 2 Reduced adrenal ferredoxin + 2 H+ <=> 2-Deoxyecdysone + 2 Oxidized adrenal ferredoxin + H2O (R08134, EC 1.14.15.44). Catalysed by 3-dehydro-2,22-dideoxyecdysone 22-hydroxylase: 127004940.
Step 3: 2-Deoxyecdysone <=> Ecdysone (R08135, EC 1.14.-.-). Catalysed by ecdysteroid 2-hydroxylase: sad (127004187).
Step 4: Ecdysone => 20-Hydroxyecdysone. Reaction R02374. No gene is listed for this step.

Further reactions
* Juvenile hormone III => Juvenile hormone III acid. Juvenile hormone III + H2O <=> Juvenile hormone III acid + Methanol (R08149, EC 3.1.1.59). Catalysed by juvenile-hormone esterase: 126980321.
* Juvenile hormone III acid => (10S)-Juvenile hormone III acid diol. Juvenile hormone III acid + H2O <=> (10S)-Juvenile hormone III acid diol (R08152). Catalysed by juvenile hormone epoxide hydrolase: 127005219.
* Juvenile hormone III => (10S)-Juvenile hormone III diol. Juvenile hormone III + H2O <=> (10S)-Juvenile hormone III diol (R08153). Catalysed by juvenile hormone epoxide hydrolase: 127005219.
* (10S)-Juvenile hormone III diol => (10S)-Juvenile hormone III acid diol. (10S)-Juvenile hormone III diol + H2O <=> (10S)-Juvenile hormone III acid diol + Methanol (R08150, EC 3.1.1.59). Catalysed by juvenile-hormone esterase: 126980321.
* 20-Hydroxyecdysone <=> 20,26-Dihydroxyecdysone (R08143, EC 1.14.-.-). Catalysed by 26-hydroxylase: Cyp18a1 (126983591).
* Cholesterol => 7-Dehydrocholesterol. Cholesterol + Oxygen + NADH + H+ <=> 7-Dehydrocholesterol + NAD+ + 2 H2O (R11007, EC 1.14.19.21). Catalysed by cholesterol 7-desaturase: nvd (126982508).
* 7-Dehydrocholesterol <=> 14alpha-Hydroxy-5beta-cholest-7-ene-3,6-dione (R08132). Catalysed by cytochrome P450 family 307 subfamily A: 126982510.
* 2,22-Dideoxy-3-dehydroecdysone => 3-Dehydro-2-deoxyecdysone. 2,22-Dideoxy-3-dehydroecdysone + Oxygen + 2 Reduced adrenal ferredoxin + 2 H+ <=> 3-Dehydro-2-deoxyecdysone + 2 Oxidized adrenal ferredoxin + H2O (R08138, EC 1.14.15.44). Catalysed by 3-dehydro-2,22-dideoxyecdysone 22-hydroxylase: 127004940.
* 3-Dehydro-2-deoxyecdysone <=> 3-Dehydroecdysone (R08139, EC 1.14.-.-). Catalysed by ecdysteroid 2-hydroxylase: sad.
* Cholesterol => 7-Dehydrocholesterol. Cholesterol + Oxygen + NADPH + H+ <=> 7-Dehydrocholesterol + NADP+ + 2 H2O (R11008, EC 1.14.19.21). Catalysed by cholesterol 7-desaturase: nvd.
